A KEGG organism pathway
Organism: Tenacibaculum finnmarkense (Prokaryotes > Bacteria > Bacteroidota > Tenacibaculum)
Projected from a reference pathway through KEGG orthologs, so not all of it need apply to this organism.
Only part of this genome's gene assignments is listed here.

Reactions
- Sulfate <=> Adenylyl sulfate. ATP + Sulfate <=> Diphosphate + Adenylyl sulfate (R00529, EC 2.7.7.4). Catalysed by sulfate adenylyltransferase subunit 1: PJJ26_05720; sulfate adenylyltransferase subunit 2: cysD (PJJ26_05715).
- Thiosulfate => Sulfite. Thiosulfate + Cyanide ion <=> Sulfite + Thiocyanate (R01931, EC 2.8.1.1). Catalysed by thiosulfate sulfurtransferase: PJJ26_02370.

Name of this pathway: Sulfur metabolism - Tenacibaculum finnmarkense
KEGG pathway tfi00920
Class: Metabolism > Energy metabolism
